Organism: Selaginella moellendorffii
Source: MapMan bin assignment (PLAZA 5.0)

Genes assigned to this bin (1):
- SMO361G0366

MapMan bin: Cell cycle organisation > mitosis and meiosis > meiotic recombination > meiotic double strand break processing > regulatory protein for RAD50 nuclear import (PHS1)
Identifier: 13.3.5.3.2
Parent bin: Cell cycle organisation > mitosis and meiosis > meiotic recombination > meiotic double strand break processing
